A KEGG organism pathway
Organism: Suncus etruscus (white-toothed pygmy shrew) (Eukaryotes > Animals > Mammals > Eulipotyphla)
Genes are placed on KEGG's reference pathway by orthology. The organism may not use every step.

## Interactions and regulation (reference wiring, genes placed by orthology)
Key: -> activation, -| inhibition, => induced expression, =| repressed expression, --- binding, -+- dissociation, ..> indirect effect, -/- lost interaction, ... state change.
APAF1 -> CASP9
CASP9 -> 126006887 [CASP3]/126007206 [CASP3]/126007207 [CASP3]
126016066 [CASP1] -> BID
TARDBP -| NDUFV1 group (NDUFV1, NDUFV2, NDUFV3, NDUFA1, NDUFA2, NDUFA3, COXFA4, COXFA4L2, NDUFA5, NDUFA6, NDUFA7, NDUFA8, NDUFA9, NDUFA10, NDUFAB1, NDUFA11, NDUFA12, NDUFA13, NDUFB1, NDUFB2, NDUFB3, NDUFB4, NDUFB5, NDUFB6, NDUFB7, NDUFB8, NDUFB9, NDUFB10, NDUFB11, NDUFS1, NDUFS2, NDUFS3, NDUFS4, NDUFS5, NDUFS6, NDUFS7, NDUFS8, NDUFC1, NDUFC2, 125996596 [NDUFA1], 126011490 [NDUFA1], 126010821 [NDUFA4], 126001808 [NDUFA5], 126015454 [NDUFA6], 126009211 [NDUFA12], 126011378 [NDUFB1], 126026123 [NDUFB2], 126023898 [NDUFB9], 125998124 [NDUFB11], 126027939 [NDUFS5], 126015850 [NDUFS6], 126010787 [NDUFC1], 126013519 [NDUFC1], 126013793 [NDUFC2])
BCL2L1 -/- 126002106 [CYC] group (126002106 [CYC], 126009755 [CYC], 126013516 [CYC], 126015739 [CYC], 126016071 [CYC], 126020038 [CYC], 126020042 [CYC], 126024011 [CYC], 126031102 [CYC])
126002106 [CYC] group -> CASP9
BAX -> 126002106 [CYC] group (indirect effect)
BAD -> 126002106 [CYC] group (indirect effect)
BCL2 --- SOD1
SOD1 -> Superoxide/Hydrogen peroxide/Peroxynitrite
SOD1 -| BCL2; TOMM40L/TOMM40; VDAC1
SOD1 -| SDHA group (SDHA, SDHB, SDHC, SDHD, 126000960 [SDHB], 126024081 [SDHB], 126011325 [SDHD], 126027455 [SDHD]); COX7A2L group (COX7A2L, 126017461 [COX4], 126027782 [COX4], 126015993 [COX5A], 126024439 [COX5B], 126000749 [COX6A], 126001695 [COX6A], 126030981 [COX6A], 126008992 [COX6B], 126022354 [COX6B], 126027685 [COX6B], 126028075 [COX6B], 126009498 [COX6C], 126013605 [COX6C], 125994849 [COX7A], 125997442 [COX7A], 126000959 [COX7A], 126003496 [COX7A], 126004572 [COX7A], 126013804 [COX7A], 126016123 [COX7A], 126017903 [COX7A], 126022760 [COX7A], 126027687 [COX7A], 125999312 [COX7B], 126020094 [COX7B], 125998229 [COX7C], 126004362 [COX7C], 126006354 [COX7C], 126018017 [COX7C]) (indirect effect)
Superoxide/Hydrogen peroxide/Peroxynitrite -| SLC1A2
BCL2 -/- 126002106 [CYC] group
NOS2 -> Nitric oxide
PINK1 -> PRKN
the complex of TBK1 + TANK -> SMCR8 (phosphorylation)
the complex of TBK1 + TANK -/- OPTN; SQSTM1
SQSTM1 -/- MAP1LC3A/MAP1LC3B
OPTN -/- MAP1LC3A/MAP1LC3B
MTOR -| the complex of ULK1/ULK2 + ATG13 + RB1CC1 + ATG101 (phosphorylation)
the complex of C9orf72 + WDR41 + SMCR8 -> RAB8A/RAB39B/126011739 [RAB39B]
RAB1A -/- C9orf72
C9orf72 -/- the complex of ULK1/ULK2 + ATG13 + RB1CC1 + ATG101
AMBRA1 -> the complex of BECN2/BECN1 + PIK3R4 + NRBF2 + 126001931 [PIK3C3]/126004512 [PIK3C3] + ATG14 (phosphorylation)
the complex of BECN2/BECN1 + PIK3R4 + NRBF2 + 126001931 [PIK3C3]/126004512 [PIK3C3] + ATG14 -> 1-Phosphatidyl-1D-myo-inositol 3-phosphate
1-Phosphatidyl-1D-myo-inositol 3-phosphate -> WIPI1/WIPI2/126004417 [WIPI1_2]
ATG2B/ATG2A --- WIPI1/WIPI2/126004417 [WIPI1_2]
SOD1 -| the complex of PSMA6 group (PSMA6, PSMA2, PSMA8, PSMA7, PSMA5, PSMA1, PSMA3, PSMB6, PSMB7, PSMB3, PSMB2, PSMB5, PSMB1, PSMB4, 126003485 [PSMA4], 126014228 [PSMA4], 126017541 [PSMB6], 125996084 [PSMB7]) + PSMC2 group (PSMC2, PSMC1, PSMC4, PSMC6, PSMC3, PSMC5, PSMD2, PSMD1, PSMD3, PSMD9, PSMD12, PSMD11, PSMD6, PSMD7, PSMD13, PSMD14, PSMD8, ADRM1, SEM1, 126013705 [PSMC1], 125995734 [PSMD4], 126022586 [PSMD14]) (phosphorylation)
SOD1 -/- PPP3CC group (PPP3CC, PPP3CA, PPP3CB, PPP3R2, PPP3R1, 126028224 [PPP3C])
SOD1 -| DERL1
PPP3CC group -/- TARDBP
TARDBP -| the complex of PSMA6 group + PSMC2 group (indirect effect)
the complex of ULK1/ULK2 + ATG13 + ATG101 -> the complex of BECN2/BECN1 + PIK3R4 + NRBF2 + 126001931 [PIK3C3]/126004512 [PIK3C3] + ATG14 (phosphorylation)
NCBP1 --- RNA
NXF1/125998904 [NXF] --- RNA
ALYREF --- RNA
NXT1 --- RNA
SRSF3/SRSF7 --- RNA
PRKN -> TARDBP (ubiquitination)
TARDBP -/- RNA
FUS -/- RNA
ATXN2L/ATXN2 -/- RNA
HNRNPA1 group (HNRNPA1, HNRNPA2B1, 125997311 [HNRNPA1_3], 125999241 [HNRNPA1_3], 125999245 [HNRNPA1_3], 125999098 [HNRNPA2B1]) -/- RNA
L-Glutamate -> GRIA1 group (GRIA1, GRIA2, GRIN1, GRIN2A, GRIN2B, GRIN2C, GRIN2D)
SOD1 -| HSPA5 (phosphorylation)
HSPA5 -| ATF6; ERN1; EIF2AK3 (phosphorylation)
ERN1 -> XBP1; TRAF2
TRAF2 -> MAP3K5; 126016454 [CASP12]
ATF6 => DDIT3
EIF2AK3 -> EIF2S1
EIF2S1 -> ATF4
ATF4 => DDIT3
CHCHD10 -/- TARDBP
VAPB -| ATF6 (phosphorylation)
TNF -> TNFRSF1A
TNFRSF1A -> DAXX
DAXX -> MAP3K5
MAP3K5 -> MAP2K3; MAP2K6 (phosphorylation)
MAP2K6 -> MAPK14 group (MAPK14, MAPK13, MAPK11, MAPK12) (phosphorylation)
MAPK14 group phosphorylates NEFL, NEFM and NEFH
NEFH -| KIF5C group (KIF5C, KIF5B, KIF5A, KLC4, KLC2, KLC3, KLC1)
NEFM -| KIF5C group
NEFL -| KIF5C group
MAP2K3 -> MAPK14 group (phosphorylation)
NOS1 -> Nitric oxide
NRG1 group (NRG1, NRG2, NRG3, NRG4, 126001665 [NRG4]) -/- ERBB4
Copper -> SOD1
SOD1 -> Hydrogen peroxide
GPX8 group (GPX8, GPX2, GPX7, GPX1, GPX3, 125996094 [gpx]) -> H2O
CAT -> H2O
SOD1 -> Hydroxyl radical
Hydroxyl radical -| NEFL; NEFM; NEFH
SOD1 -| NEFL
PRPH --- NEFL; NEFM; NEFH
SOD1 -| the complex of DCTN1 group (DCTN1, DCTN2, DCTN3, DCTN4, DCTN5, DCTN6, ACTR1A, ACTR1B, ACTR10) + DNAH8 group (DNAH8, DNAH2, DNAH5, DNAH17, DNAH7, DNAH12, DNAH9, DNAH14, DNAH1, DNAH6, DNAH11, DNAH3, DNAI1, DNAI2, DNAL1, DNAL4)

## Genes
SDHA (126000779): succinate dehydrogenase [ubiquinone] flavoprotein subunit, mitochondrial isoform X1 [K00234; EC 1.3.5.1]
126000960: succinate dehydrogenase [ubiquinone] iron-sulfur subunit, mitochondrial-like [K00235; EC 1.3.5.1]
SDHB (126006611): succinate dehydrogenase [ubiquinone] iron-sulfur subunit, mitochondrial [K00235; EC 1.3.5.1]
126024081: LOW QUALITY PROTEIN: succinate dehydrogenase [ubiquinone] iron-sulfur subunit, mitochondrial-like [K00235; EC 1.3.5.1]
SDHC (126014166): succinate dehydrogenase cytochrome b560 subunit, mitochondrial [K00236]
126011325: succinate dehydrogenase (ubiquinone) membrane anchor subunit [K00237]
SDHD (126016153): succinate dehydrogenase [ubiquinone] cytochrome b small subunit, mitochondrial [K00237]
126027455: succinate dehydrogenase (ubiquinone) membrane anchor subunit [K00237]
126027263: cytochrome b-c1 complex subunit Rieske, mitochondrial [K00411; EC 7.1.1.8]
125997212: ubiquinol-cytochrome c reductase cytochrome c1 subunit [K00413]
126014052: ubiquinol-cytochrome c reductase core subunit 1 [K00414]
126031235: ubiquinol-cytochrome c reductase core subunit 2 [K00415]
126006650: ubiquinol-cytochrome c reductase subunit 6 [K00416]
126006652: ubiquinol-cytochrome c reductase subunit 6 [K00416]
126011371: ubiquinol-cytochrome c reductase subunit 6 [K00416]
126000573: ubiquinol-cytochrome c reductase subunit 7 [K00417]
126009491: ubiquinol-cytochrome c reductase subunit 7 [K00417]
126018992: ubiquinol-cytochrome c reductase subunit 8 [K00418]
126027799: ubiquinol-cytochrome c reductase subunit 8 [K00418]
126030676: ubiquinol-cytochrome c reductase subunit 9 [K00419]
126029650: ubiquinol-cytochrome c reductase subunit 10 [K00420]
125996094: glutathione peroxidase 6-like [K00432; EC 1.11.1.9]
GPX8 (126000965): probable glutathione peroxidase 8 isoform X1 [K00432; EC 1.11.1.9]
GPX2 (126004142): glutathione peroxidase 2 [K00432; EC 1.11.1.9]
GPX7 (126011315): glutathione peroxidase 7 [K00432; EC 1.11.1.9]
GPX1 (126014412): glutathione peroxidase 1 [K00432; EC 1.11.1.9]
GPX3 (126015533): glutathione peroxidase 3 [K00432; EC 1.11.1.9]
126001931: phosphatidylinositol 3-kinase catalytic subunit type 3 [K00914; EC 2.7.1.137]
126004512: LOW QUALITY PROTEIN: phosphatidylinositol 3-kinase catalytic subunit type 3-like [K00914; EC 2.7.1.137]
126016066: caspase-1-like [K01370; EC 3.4.22.36]
APAF1 (126021976): apoptotic protease-activating factor 1 [K02084]
ATP5PB (125997347): ATP synthase F(0) complex subunit B1, mitochondrial [K02127]
126029975: F-type H+-transporting ATPase subunit b [K02127]
125998178: F-type H+-transporting ATPase subunit c [K02128]
ATP5MC3 (126009148): ATP synthase F(0) complex subunit C3, mitochondrial [K02128]
126010782: F-type H+-transporting ATPase subunit c [K02128]
126018118: F-type H+-transporting ATPase subunit c [K02128]
ATP5MC1 (126019744): ATP synthase F(0) complex subunit C1, mitochondrial [K02128]
ATP5MC2 (126022648): ATP synthase F(0) complex subunit C2, mitochondrial [K02128]
ATP5PF (126026121): ATP synthase-coupling factor 6, mitochondrial [K02131]
ATP5F1A (126020075): ATP synthase subunit alpha, mitochondrial isoform X1 [K02132]
ATP5F1B (126022974): ATP synthase subunit beta, mitochondrial [K02133; EC 7.1.2.2]
ATP5F1D (126029647): ATP synthase subunit delta, mitochondrial [K02134]
ATP5F1E (126013331): ATP synthase subunit epsilon, mitochondrial [K02135]
ATP5F1C (126013295): ATP synthase subunit gamma, mitochondrial isoform X1 [K02136]
ATP5PO (126026102): ATP synthase subunit O, mitochondrial [K02137]
125996207: F-type H+-transporting ATPase subunit d [K02138]
ATP5PD (126003600): ATP synthase subunit d, mitochondrial [K02138]
BAD (126017861): bcl2-associated agonist of cell death [K02158]
BAX (126027215): apoptosis regulator BAX isoform X1 [K02159]
BCL2 (126020600): apoptosis regulator Bcl-2 [K02161]
126006887: caspase-3-like [K02187; EC 3.4.22.56]
126007206: caspase-3-like [K02187; EC 3.4.22.56]
126007207: caspase-3-like [K02187; EC 3.4.22.56]
126017461: cytochrome c oxidase subunit 4 [K02263]
126027782: cytochrome c oxidase subunit 4 [K02263]
126015993: cytochrome c oxidase subunit 5a [K02264]
126024439: cytochrome c oxidase subunit 5b [K02265]
126000749: cytochrome c oxidase subunit 6a [K02266]
126001695: cytochrome c oxidase subunit 6a [K02266]
126030981: cytochrome c oxidase subunit 6a [K02266]
126008992: cytochrome c oxidase subunit 6b [K02267]
126022354: cytochrome c oxidase subunit 6b [K02267]
126027685: cytochrome c oxidase subunit 6b [K02267]
126028075: cytochrome c oxidase subunit 6b [K02267]
126009498: cytochrome c oxidase subunit 6c [K02268]
126013605: cytochrome c oxidase subunit 6c [K02268]
125994849: cytochrome c oxidase subunit 7a [K02270]
125997442: cytochrome c oxidase subunit 7a [K02270]
126000959: cytochrome c oxidase subunit 7a [K02270]
126003496: cytochrome c oxidase subunit 7a [K02270]
126004572: cytochrome c oxidase subunit 7a [K02270]
126013804: cytochrome c oxidase subunit 7a [K02270]
126016123: cytochrome c oxidase subunit 7a [K02270]
126017903: cytochrome c oxidase subunit 7a [K02270]
126022760: cytochrome c oxidase subunit 7a [K02270]
COX7A2L (126023893): cytochrome c oxidase subunit 7a [K02270]
126027687: cytochrome c oxidase subunit 7a [K02270]
125999312: cytochrome c oxidase subunit 7b [K02271]
126020094: cytochrome c oxidase subunit 7b [K02271]
125998229: cytochrome c oxidase subunit 7c [K02272]
126004362: cytochrome c oxidase subunit 7c [K02272]
126006354: cytochrome c oxidase subunit 7c [K02272]
126018017: cytochrome c oxidase subunit 7c [K02272]
DAXX (125995679): death domain-associated protein 6 isoform X1 [K02308]
PSMA1 (126018962): proteasome subunit alpha type-1 [K02725; EC 3.4.25.1]
PSMA2 (126011987): proteasome subunit alpha type-2 [K02726; EC 3.4.25.1]
PSMA3 (126004071): proteasome subunit alpha type-3 [K02727; EC 3.4.25.1]
126003485: proteasome subunit alpha type-4 [K02728; EC 3.4.25.1]
126014228: proteasome subunit alpha type-4-like [K02728; EC 3.4.25.1]
PSMA5 (125997354): proteasome subunit alpha type-5 isoform X1 [K02729; EC 3.4.25.1]
PSMA6 (125998756): proteasome subunit alpha type-6 [K02730; EC 3.4.25.1]
PSMA8 (126003395): proteasome subunit alpha-type 8 [K02731; EC 3.4.25.1]
PSMA7 (126013324): proteasome subunit alpha type-7 [K02731; EC 3.4.25.1]
PSMB1 (126024756): proteasome subunit beta type-1 [K02732; EC 3.4.25.1]
PSMB2 (126011300): proteasome subunit beta type-2 [K02734; EC 3.4.25.1]
PSMB3 (126019228): proteasome subunit beta type-3 [K02735; EC 3.4.25.1]
PSMB4 (125997568): proteasome subunit beta type-4 [K02736; EC 3.4.25.1]
PSMB5 (126001417): proteasome subunit beta type-5 [K02737; EC 3.4.25.1]
126017541: proteasome subunit beta type-6-like [K02738; EC 3.4.25.1]
PSMB6 (126027025): LOW QUALITY PROTEIN: proteasome subunit beta type-6 [K02738; EC 3.4.25.1]
125996084: LOW QUALITY PROTEIN: proteasome subunit beta type-7-like [K02739; EC 3.4.25.1]
PSMB7 (126009660): proteasome subunit beta type-7 [K02739; EC 3.4.25.1]
PSMD2 (126012040): 26S proteasome non-ATPase regulatory subunit 2 [K03028]
125995734: 26S proteasome regulatory subunit N10 [K03029]
PSMD14 (126009030): 26S proteasome non-ATPase regulatory subunit 14 [K03030]
126022586: 26S proteasome regulatory subunit N11 [K03030]
PSMD8 (126027681): 26S proteasome non-ATPase regulatory subunit 8 [K03031]
PSMD1 (126002066): 26S proteasome non-ATPase regulatory subunit 1 [K03032]
PSMD3 (126017552): 26S proteasome non-ATPase regulatory subunit 3 [K03033]
PSMD12 (126017714): 26S proteasome non-ATPase regulatory subunit 12 isoform X1 [K03035]
PSMD11 (126006649): 26S proteasome non-ATPase regulatory subunit 11 [K03036]
PSMD6 (126013904): 26S proteasome non-ATPase regulatory subunit 6 [K03037]
PSMD7 (126027421): 26S proteasome non-ATPase regulatory subunit 7 [K03038]
PSMD13 (126019023): 26S proteasome non-ATPase regulatory subunit 13 [K03039]
PSMC2 (126022494): 26S proteasome regulatory subunit 7 [K03061]
PSMC1 (126003569): 26S proteasome regulatory subunit 4 [K03062]
126013705: 26S proteasome regulatory subunit T2 [K03062]
PSMC4 (126028142): 26S proteasome regulatory subunit 6B [K03063]
PSMC6 (125999314): 26S proteasome regulatory subunit 10B isoform X1 [K03064]
PSMC3 (126017826): 26S proteasome regulatory subunit 6A [K03065]
PSMC5 (126018167): LOW QUALITY PROTEIN: 26S proteasome regulatory subunit 8 [K03066]
TNF (125996221): tumor necrosis factor [K03156]
TNFRSF1A (126006951): LOW QUALITY PROTEIN: tumor necrosis factor receptor superfamily member 1A [K03158]
TRAF2 (126009254): TNF receptor-associated factor 2 [K03173; EC 2.3.2.27]
EIF2S1 (126004063): eukaryotic translation initiation factor 2 subunit 1 [K03237]
CAT (126017998): catalase [K03781; EC 1.11.1.6]
NDUFS1 (126009006): LOW QUALITY PROTEIN: NADH-ubiquinone oxidoreductase 75 kDa subunit, mitochondrial [K03934; EC 7.1.1.2]
NDUFS2 (126014170): NADH dehydrogenase [ubiquinone] iron-sulfur protein 2, mitochondrial [K03935; EC 7.1.1.2]
NDUFS3 (126017831): NADH dehydrogenase [ubiquinone] iron-sulfur protein 3, mitochondrial [K03936; EC 7.1.1.2]
NDUFS4 (126000955): NADH dehydrogenase [ubiquinone] iron-sulfur protein 4, mitochondrial [K03937]
NDUFS5 (126011360): NADH dehydrogenase [ubiquinone] iron-sulfur protein 5 [K03938]
126027939: NADH dehydrogenase (ubiquinone) Fe-S protein 5 [K03938]
NDUFS6 (126000803): NADH dehydrogenase [ubiquinone] iron-sulfur protein 6, mitochondrial [K03939]
126015850: NADH dehydrogenase (ubiquinone) Fe-S protein 6 [K03939]
NDUFS7 (126029640): NADH dehydrogenase [ubiquinone] iron-sulfur protein 7, mitochondrial isoform X1 [K03940; EC 7.1.1.2]
NDUFS8 (126019082): NADH dehydrogenase [ubiquinone] iron-sulfur protein 8, mitochondrial [K03941; EC 7.1.1.2]
NDUFV1 (126018795): NADH dehydrogenase [ubiquinone] flavoprotein 1, mitochondrial [K03942; EC 7.1.1.2]
NDUFV2 (126003788): NADH dehydrogenase [ubiquinone] flavoprotein 2, mitochondrial [K03943; EC 7.1.1.2]
NDUFV3 (126025659): NADH dehydrogenase [ubiquinone] flavoprotein 3, mitochondrial [K03944]
125996596: NADH dehydrogenase (ubiquinone) 1 alpha subcomplex subunit 1 [K03945]
NDUFA1 (125999564): NADH dehydrogenase [ubiquinone] 1 alpha subcomplex subunit 1 [K03945]
126011490: NADH dehydrogenase (ubiquinone) 1 alpha subcomplex subunit 1 [K03945]
NDUFA2 (126027062): LOW QUALITY PROTEIN: NADH dehydrogenase [ubiquinone] 1 alpha subcomplex subunit 2 [K03946]
NDUFA3 (126028076): NADH dehydrogenase [ubiquinone] 1 alpha subcomplex subunit 3 [K03947]
COXFA4 (126002018): cytochrome c oxidase subunit NDUFA4 [K03948]
126010821: NADH dehydrogenase (ubiquinone) 1 alpha subcomplex subunit 4 [K03948]
COXFA4L2 (126022243): NADH dehydrogenase [ubiquinone] 1 alpha subcomplex subunit 4-like 2 [K03948]
126001808: NADH dehydrogenase (ubiquinone) 1 alpha subcomplex subunit 5 [K03949]
NDUFA5 (126005441): NADH dehydrogenase [ubiquinone] 1 alpha subcomplex subunit 5 [K03949]
NDUFA6 (126006336): NADH dehydrogenase [ubiquinone] 1 alpha subcomplex subunit 6 [K03950]
126015454: NADH dehydrogenase (ubiquinone) 1 alpha subcomplex subunit 6 [K03950]
NDUFA7 (126031189): NADH dehydrogenase [ubiquinone] 1 alpha subcomplex subunit 7 isoform X1 [K03951]
NDUFA8 (126008808): NADH dehydrogenase [ubiquinone] 1 alpha subcomplex subunit 8 [K03952]
NDUFA9 (126006582): NADH dehydrogenase [ubiquinone] 1 alpha subcomplex subunit 9, mitochondrial [K03953]
NDUFA10 (126008957): NADH dehydrogenase [ubiquinone] 1 alpha subcomplex subunit 10, mitochondrial [K03954]
NDUFAB1 (126030966): acyl carrier protein, mitochondrial [K03955]
NDUFA11 (126029752): NADH dehydrogenase [ubiquinone] 1 alpha subcomplex subunit 11 [K03956]
NDUFB1 (126003626): NADH dehydrogenase [ubiquinone] 1 beta subcomplex subunit 1 [K03957]
126011378: NADH dehydrogenase (ubiquinone) 1 beta subcomplex subunit 1 [K03957]
NDUFB2 (126012058): LOW QUALITY PROTEIN: NADH dehydrogenase [ubiquinone] 1 beta subcomplex subunit 2, mitochondrial [K03958]
126026123: NADH dehydrogenase (ubiquinone) 1 beta subcomplex subunit 2 [K03958]
NDUFB3 (126008988): NADH dehydrogenase [ubiquinone] 1 beta subcomplex subunit 3 [K03959]
NDUFB4 (126026233): NADH dehydrogenase [ubiquinone] 1 beta subcomplex subunit 4 [K03960]
NDUFB5 (126012094): NADH dehydrogenase [ubiquinone] 1 beta subcomplex subunit 5, mitochondrial [K03961]
NDUFB6 (126009692): NADH dehydrogenase [ubiquinone] 1 beta subcomplex subunit 6 [K03962]
NDUFB7 (126030545): NADH dehydrogenase [ubiquinone] 1 beta subcomplex subunit 7 [K03963]
NDUFB8 (125994826): NADH dehydrogenase [ubiquinone] 1 beta subcomplex subunit 8, mitochondrial [K03964]
NDUFB9 (125997374): NADH dehydrogenase [ubiquinone] 1 beta subcomplex subunit 9 [K03965]
126023898: NADH dehydrogenase (ubiquinone) 1 beta subcomplex subunit 9 [K03965]
NDUFB10 (126000917): NADH dehydrogenase [ubiquinone] 1 beta subcomplex subunit 10 isoform X1 [K03966]
NDUFC1 (126003827): NADH dehydrogenase [ubiquinone] 1 subunit C1, mitochondrial [K03967]
126010787: NADH dehydrogenase (ubiquinone) 1 subunit C1 [K03967]
126013519: NADH dehydrogenase (ubiquinone) 1 subunit C1 [K03967]
NDUFC2 (126013264): NADH dehydrogenase [ubiquinone] 1 subunit C2 [K03968]
126013793: NADH dehydrogenase (ubiquinone) 1 subunit C2 [K03968]
PPP3CC (126003300): serine/threonine-protein phosphatase 2B catalytic subunit gamma isoform [K04348; EC 3.1.3.16]
PPP3CA (126027877): protein phosphatase 3 catalytic subunit alpha isoform X1 [K04348; EC 3.1.3.16]
126028224: protein phosphatase 3 catalytic subunit alpha-like [K04348; EC 3.1.3.16]
PPP3CB (126030882): serine/threonine-protein phosphatase 2B catalytic subunit beta isoform isoform X1 [K04348; EC 3.1.3.16]
ATF4 (126006324): cyclic AMP-dependent transcription factor ATF-4 [K04374]
RAC1 (126030488): ras-related C3 botulinum toxin substrate 1 isoform X1 [K04392]
CASP9 (126006575): caspase-9 [K04399; EC 3.4.22.62]
MAP3K5 (126029694): mitogen-activated protein kinase kinase kinase 5 [K04426; EC 2.7.11.25]
MAP2K3 (126013729): dual specificity mitogen-activated protein kinase kinase 3 [K04432; EC 2.7.12.2]
MAP2K6 (126008206): dual specificity mitogen-activated protein kinase kinase 6 [K04433; EC 2.7.12.2]
MAPK14 (125996324): mitogen-activated protein kinase 14 isoform X1 [K04441; EC 2.7.11.24]
MAPK13 (125996366): mitogen-activated protein kinase 13 [K04441; EC 2.7.11.24]
MAPK11 (126006273): mitogen-activated protein kinase 11 [K04441; EC 2.7.11.24]
MAPK12 (126006370): mitogen-activated protein kinase 12 [K04441; EC 2.7.11.24]
TP53 (125998025): LOW QUALITY PROTEIN: cellular tumor antigen p53 [K04451]
DDIT3 (126022241): DNA damage-inducible transcript 3 protein [K04452]
UBQLN2 (125999188): ubiquilin-2 [K04523]
UBQLN1 (126004186): ubiquilin-1 isoform X1 [K04523]
126018146: ubiquilin-3-like [K04523]
UBQLN4 (126020708): ubiquilin-4 [K04523]
PRKN (125996569): E3 ubiquitin-protein ligase parkin [K04556; EC 2.3.2.31]
SOD1 (126026116): superoxide dismutase [Cu-Zn] [K04565; EC 1.15.1.1]
CCS (126019040): copper chaperone for superoxide dismutase [K04569]
BCL2L1 (126017437): bcl-2-like protein 1 [K04570]
NEFL (126003299): neurofilament light polypeptide [K04572]
NEFM (126003288): neurofilament medium polypeptide (neurofilament 3) [K04573]
NEFH (126030719): neurofilament heavy polypeptide [K04574]
DCTN1 (126023917): dynactin subunit 1 isoform X1 [K04648]
BID (126022683): BH3-interacting domain death agonist [K04726]
126016454: caspase 12 [K04741; EC 3.4.22.-]
ITPR3 (125996360): inositol 1,4,5-trisphosphate receptor type 3 [K04960]
ERBB4 (126023244): receptor tyrosine-protein kinase erbB-4 [K05085; EC 2.7.10.1]
GRIA1 (126012211): glutamate receptor 1 isoform X1 [K05197]
GRIA2 (126003411): glutamate receptor 2 isoform X1 [K05198]
GRIN1 (126020805): LOW QUALITY PROTEIN: glutamate receptor ionotropic, NMDA 1 [K05208]
GRIN2A (126001222): glutamate receptor ionotropic, NMDA 2A [K05209]
GRIN2B (126022424): glutamate receptor ionotropic, NMDA 2B [K05210]
GRIN2C (126003291): glutamate receptor ionotropic, NMDA 2C [K05211]
GRIN2D (126027310): glutamate receptor ionotropic, NMDA 2D [K05212]
TBK1 (126021869): serine/threonine-protein kinase TBK1 isoform X1 [K05410; EC 2.7.11.10]
NRG1 (126006819): pro-neuregulin-1, membrane-bound isoform isoform X1 [K05455]
NRG2 (126027019): neuregulin 2 [K05456]
NRG3 (126033769): neuregulin 3 [K05457]
126001665: neuregulin 4 [K05458]
NRG4 (126020512): neuregulin 4 [K05458]
SLC1A2 (126017625): solute carrier family 1 (glial high affinity glutamate transporter), member 2 [K05613]
PINK1 (126006546): serine/threonine-protein kinase PINK1, mitochondrial [K05688; EC 2.7.11.1]
ACTG1 (126013539): actin, cytoplasmic 2 [K05692]
ACTB (126030444): actin, cytoplasmic 1 [K05692]
PFN1 (126011975): profilin-1 [K05759]
PFN3 (126012000): profilin-3 [K05759]
PFN4 (126024051): profilin-4 [K05759]
PFN2 (126025567): profilin-2 isoform X1 [K05759]
VDAC1 (126027768): voltage-dependent anion-selective channel protein 1 [K05862]
PPP3R2 (126012641): calcineurin subunit B type 2 [K06268]
PPP3R1 (126024674): calcineurin subunit B type 1 [K06268]
ADRM1 (126014445): proteasomal ubiquitin receptor ADRM1 [K06691]
PSMD9 (126000739): 26S proteasome non-ATPase regulatory subunit 9 [K06693]
MTOR (126011494): serine/threonine-protein kinase mTOR [K07203; EC 2.7.11.1]
TUBA4A (126001165): tubulin alpha-4A chain [K07374]
126001208: tubulin alpha-1D chain [K07374]
126011245: tubulin alpha-1C chain-like [K07374]
TUBAL3 (126013289): tubulin alpha chain-like 3 [K07374]
126013907: tubulin alpha-1C chain-like [K07374]
126022108: tubulin alpha-1C chain-like [K07374]
126022266: tubulin alpha-1B chain-like [K07374]
126022533: tubulin alpha-1B chain isoform X1 [K07374]
TUBA8 (126022618): tubulin alpha-8 chain [K07374]
126033644: tubulin alpha-3 chain [K07374]
126033730: tubulin alpha-3 chain [K07374]
TUBB2A (125996022): tubulin beta-2A chain isoform X1 [K07375]
TUBB (125996434): tubulin beta chain [K07375]
TUBB6 (126003785): tubulin beta-6 chain [K07375]
TUBB1 (126013837): LOW QUALITY PROTEIN: tubulin beta-1 chain [K07375]
TUBB4B (126020501): LOW QUALITY PROTEIN: tubulin beta-4B chain [K07375]
126028395: tubulin beta-3 chain [K07375]
TUBB4A (126031154): tubulin beta-4A chain [K07375]
PRPH (126022521): peripherin [K07607]
RAB1A (126024358): ras-related protein Rab-1A [K07874]
RAB5A (125997961): ras-related protein Rab-5A [K07887]
RAB8A (126029472): ras-related protein Rab-8A [K07901]
RAB39B (125998654): ras-related protein Rab-39B [K07925]
126011739: LOW QUALITY PROTEIN: ras-related protein Rab-39B-like [K07925]
ULK2 (126013657): LOW QUALITY PROTEIN: serine/threonine-protein kinase ULK2 [K08269; EC 2.7.11.1]
ATG13 (126017643): autophagy-related protein 13 isoform X1 [K08331]
PIK3R4 (125998220): phosphoinositide 3-kinase regulatory subunit 4 isoform X1 [K08333; EC 2.7.11.1]
BECN2 (126014252): LOW QUALITY PROTEIN: beclin-2 [K08334]
BECN1 (126017825): beclin-1 [K08334]
126002106: cytochrome c [K08738]
126009755: cytochrome c [K08738]
126013516: cytochrome c [K08738]
126015739: cytochrome c [K08738]
126016071: cytochrome c [K08738]
126020038: cytochrome c [K08738]
126020042: cytochrome c [K08738]
126024011: cytochrome c [K08738]
126031102: cytochrome c [K08738]
ERN1 (126016565): serine/threonine-protein kinase/endoribonuclease IRE1 [K08852; EC 2.7.11.1, 3.1.26.-]
EIF2AK3 (126024479): eukaryotic translation initiation factor 2-alpha kinase 3 [K08860; EC 2.7.11.1]
XBP1 (126030755): LOW QUALITY PROTEIN: X-box-binding protein 1 [K09027]
ATF6 (126013393): cyclic AMP-dependent transcription factor ATF-6 alpha [K09054]
TPR (126013344): nucleoprotein TPR [K09291]
HSPA5 (126009406): LOW QUALITY PROTEIN: endoplasmic reticulum chaperone BiP [K09490; EC 5.6.1.10]
KIF5C (126008758): kinesin heavy chain [K10396; EC 5.6.1.3]
KIF5B (126013939): LOW QUALITY PROTEIN: kinesin-1 heavy chain [K10396; EC 5.6.1.3]
KIF5A (126022217): kinesin heavy chain isoform X1 [K10396; EC 5.6.1.3]
KLC4 (125995968): kinesin light chain 4 [K10407]
KLC2 (126018066): kinesin light chain 2 [K10407]
KLC3 (126028238): kinesin light chain 3 [K10407]
KLC1 (126033339): kinesin light chain 1 isoform X1 [K10407]
DNAH8 (125996370): dynein axonemal heavy chain [K10408]
DNAH2 (125998021): dynein axonemal heavy chain [K10408]
DNAH5 (126001156): dynein axonemal heavy chain [K10408]
DNAH17 (126001365): dynein axonemal heavy chain [K10408]
DNAH7 (126008688): dynein axonemal heavy chain [K10408]
DNAH12 (126013192): dynein axonemal heavy chain [K10408]
DNAH9 (126013627): dynein axonemal heavy chain [K10408]
DNAH14 (126014238): dynein axonemal heavy chain [K10408]
DNAH1 (126014426): dynein axonemal heavy chain [K10408]
DNAH6 (126024168): dynein axonemal heavy chain [K10408]
DNAH11 (126026303): dynein axonemal heavy chain [K10408]
DNAH3 (126029905): dynein axonemal heavy chain [K10408]
DNAI1 (126005601): dynein axonemal intermediate chain 1 [K10409]
DNAL1 (126004086): dynein axonemal light chain 1 [K10411]
DNAL4 (126006346): dynein axonemal light chain 4 [K10412]
DCTN2 (126022229): dynactin subunit 2 [K10424]
DCTN3 (126009563): dynactin subunit 3 [K10425]
DCTN4 (126006430): dynactin subunit 4 isoform X1 [K10426]
DCTN5 (126030955): dynactin subunit 5 [K10427]
DCTN6 (126023843): LOW QUALITY PROTEIN: dynactin subunit 6 [K10428]
MAP1LC3A (126017478): microtubule-associated proteins 1A\/1B light chain 3A [K10435]
MAP1LC3B (126027790): microtubule-associated proteins 1A\/1B light chain 3B [K10435]
SETX (126009587): probable helicase senataxin [K10706; EC 5.6.2.5, 5.6.2.3]
VAPB (126013325): vesicle-associated membrane protein-associated protein B\/C isoform X1 [K10707]
SEM1 (126024691): 26S proteasome complex subunit SEM1 [K10881]
DNAI2 (126003661): dynein axonemal intermediate chain 2 [K11143]
125998124: NADH dehydrogenase (ubiquinone) 1 beta subcomplex subunit 11 [K11351]
NDUFB11 (125999297): NADH dehydrogenase [ubiquinone] 1 beta subcomplex subunit 11, mitochondrial [K11351]
126009211: NADH dehydrogenase (ubiquinone) 1 alpha subcomplex subunit 12 [K11352]
NDUFA12 (126021964): NADH dehydrogenase [ubiquinone] 1 alpha subcomplex subunit 12 [K11352]
NDUFA13 (126030311): NADH dehydrogenase [ubiquinone] 1 alpha subcomplex subunit 13 [K11353]
TOMM40L (126014172): mitochondrial import receptor subunit TOM40 [K11518]
TOMM40 (126028245): mitochondrial import receptor subunit TOM40 [K11518]
DERL1 (125997349): derlin-1 [K11519]
126019114: E3 SUMO-protein ligase RanBP2 [K12172; EC 2.3.2.-]
CHMP2B (126025717): charged multivesicular body protein 2b [K12192]
TANK (126009026): TRAF family member-associated NF-kappa-B activator [K12650]
125997311: LOW QUALITY PROTEIN: heterogeneous nuclear ribonucleoprotein A1-like [K12741]
125999241: heterogeneous nuclear ribonucleoprotein A1-like [K12741]
125999245: heterogeneous nuclear ribonucleoprotein A1-like [K12741]
HNRNPA1 (126022552): heterogeneous nuclear ribonucleoprotein A1 isoform X1 [K12741]
ALYREF (126013644): THO complex subunit 4 [K12881]
NCBP1 (126023355): nuclear cap-binding protein subunit 1 [K12882]
SRSF3 (125996492): serine/arginine-rich splicing factor 3 [K12892]
SRSF7 (126023884): serine/arginine-rich splicing factor 7 [K12896]
FUS (126030886): RNA-binding protein FUS isoform X1 [K13098]
125999098: LOW QUALITY PROTEIN: heterogeneous nuclear ribonucleoproteins A2/B1-like [K13158]
HNRNPA2B1 (126020519): heterogeneous nuclear ribonucleoproteins A2/B1 isoform X1 [K13158]
MATR3 (126027020): matrin 3 [K13213]
NOS1 (126030681): nitric oxide synthase, brain [K13240; EC 1.14.13.39]
NOS2 (126030732): nitric oxide synthase, inducible [K13241; EC 1.14.13.39]
VCP (126008924): transitional endoplasmic reticulum ATPase [K13525]
SEC13 (125998074): protein SEC13 homolog isoform X1 [K14004]
125998904: nuclear RNA export factor [K14284]
NXF1 (126017919): nuclear RNA export factor [K14284]
NXT1 (126011488): NTF2-related export protein 1/2 [K14285]
NUP50 (126006253): nuclear pore complex protein Nup50 [K14295]
NUP153 (125995832): nuclear pore complex protein Nup153 [K14296]
NUP98 (126018126): nuclear pore complex protein Nup98-Nup96 isoform X1 [K14297]
RAE1 (126013319): mRNA export factor RAE1 [K14298]
SEH1L (126025995): LOW QUALITY PROTEIN: nucleoporin SEH1 [K14299]
NUP133 (126013356): nuclear pore complex protein Nup133 [K14300]
NUP107 (126021867): nuclear pore complex protein Nup107 [K14301]
NUP37 (126022301): nucleoporin Nup37 [K14302]
NUP160 (126017586): nuclear pore complex protein Nup160 isoform X1 [K14303]
NUP85 (126001246): nuclear pore complex protein Nup85 [K14304]
NUP43 (126031115): nucleoporin Nup43 [K14305]
NUP62 (126027960): nuclear pore complex protein Nup62 [K14306]
NUP58 (126015755): nucleoporin p58/p45 [K14307]
NUP54 (126032598): nuclear pore complex protein Nup54 [K14308]
NUP93 (126027142): nuclear pore complex protein Nup93 [K14309]
NUP205 (126010135): nuclear pore complex protein Nup205 [K14310]
NUP188 (126009518): nuclear pore complex protein Nup188 [K14311]
NUP155 (126001823): nuclear pore complex protein Nup155 [K14312]
NUP35 (126009191): nuclear pore complex protein Nup53 [K14313]
126032483: nuclear pore complex protein Nup53 [K14313]
NUP210 (125998275): nuclear pore complex protein Nup210 [K14314]
NUP210L (126020131): nuclear pore complex protein Nup210 [K14314]
NDC1 (126011054): nucleoporin NDC1 [K14315]
POM121L2 (125995864): nuclear pore complex protein Nup121 [K14316]
POM121C (126029555): nuclear pore complex protein Nup121 [K14316]
NUP214 (126008538): nuclear pore complex protein Nup214 [K14317]
NUP88 (126010807): nuclear pore complex protein Nup88 [K14318]
SQSTM1 (126015660): sequestosome-1 isoform X1 [K14381]
ACTR1A (125994778): alpha-centractin [K16575]
ACTR1B (126024474): beta-centractin [K16575]
ACTR10 (126004035): actin-related protein 10 [K16576]
ANG (126001441): angiogenin [K16631; EC 3.1.27.-]
ANXA7 (126030888): annexin A7 isoform X1 [K17095]
ANXA11 (126031373): annexin A11 [K17095]
RB1CC1 (126020437): RB1-inducible coiled-coil protein 1 isoform X1 [K17589]
ATG14 (126004135): beclin 1-associated autophagy-related key regulator [K17889]
ATG2B (126003629): autophagy-related protein 2 homolog B [K17906]
ATG2A (126018878): autophagy-related protein 2 homolog A [K17906]
126004417: LOW QUALITY PROTEIN: WD repeat domain phosphoinositide-interacting protein 2-like [K17908]
WIPI1 (126017843): WD repeat domain phosphoinositide-interacting protein 1 [K17908]
WIPI2 (126030434): WD repeat domain phosphoinositide-interacting protein 2 isoform X1 [K17908]
AMBRA1 (126017587): activating molecule in BECN1-regulated autophagy protein 1 isoform X1 [K17985]
GLE1 (126009533): mRNA export factor GLE1 [K18723]
126023806: LOW QUALITY PROTEIN: mRNA export factor GLE1-like [K18723]
126023809: mRNA export factor GLE1-like [K18723]
126023810: mRNA export factor GLE1-like [K18723]
SPG11 (126020920): spatacsin [K19026]
ATG101 (126022633): autophagy-related protein 101 [K19730]
OPTN (126013876): optineurin [K19946]
SIGMAR1 (126009553): sigma non-opioid intracellular receptor [K20719]
MCU (126029847): calcium uniporter protein, mitochondrial [K20858]
NRBF2 (126033635): nuclear receptor-binding factor 2 [K21246]
ULK1 (126001085): serine/threonine-protein kinase ULK1 [K21357; EC 2.7.11.1]
CHCHD10 (126033743): coiled-coil-helix-coiled-coil-helix domain-containing protein 10 [K22759]
FIG4 (126005860): phosphatidylinositol 3,5-bisphosphate 5-phosphatase [K22913; EC 3.1.3.-]
TARDBP (126011541): TAR DNA-binding protein 43 [K23600]
C9orf72 (126005521): guanine nucleotide exchange factor C9orf72 homolog [K23609]
WDR41 (125997911): LOW QUALITY PROTEIN: WD repeat-containing protein 41 [K23610]
SMCR8 (126013668): guanine nucleotide exchange protein SMCR8 [K23611]
ATXN2L (126029513): ataxin-2 [K23625]
ATXN2 (126031056): ataxin-2 [K23625]

Name of this pathway: Amyotrophic lateral sclerosis - Suncus etruscus (white-toothed pygmy shrew)
KEGG pathway setr05014
Class: Human Diseases > Neurodegenerative disease
